Organism: Panicum virgatum
Source: PlantRegMap (part 2 of 4)

Genes with the motif in their promoter, continued:
Pavir.J562400, Pavir.1KG399200, Pavir.2NG041500, Pavir.9KG203400, Pavir.9NG309400, Pavir.2NG269900, Pavir.9NG361700, Pavir.5KG741900, Pavir.5NG242200, Pavir.1KG085700, Pavir.9NG053200, Pavir.5KG753700, Pavir.J148600, Pavir.1NG524600, Pavir.1NG258400, Pavir.9NG808000, Pavir.9KG010500, Pavir.9NG807300, Pavir.8KG242900, Pavir.9NG154900, Pavir.6NG070500, Pavir.7KG324100, Pavir.3NG287600, Pavir.9NG681600, Pavir.9KG225900,
Pavir.3KG566000, Pavir.6KG390600, Pavir.8NG055800, Pavir.J773200, Pavir.5KG047800, Pavir.1NG078900, Pavir.9NG316800, Pavir.6NG066600, Pavir.1NG038300, Pavir.J451700, Pavir.5KG598400, Pavir.9KG509000, Pavir.4NG023400, Pavir.2KG162100, Pavir.4NG189400, Pavir.2NG550600, Pavir.9NG740100, Pavir.4KG222600, Pavir.7NG388000, Pavir.1NG002500, Pavir.1NG404600, Pavir.J453900, Pavir.9KG652300, Pavir.4KG231500, Pavir.7KG202100,
Pavir.9KG207700, Pavir.4KG360300, Pavir.1KG252900, Pavir.2KG222200, Pavir.9NG237200, Pavir.9KG393300, Pavir.6NG244000, Pavir.1NG104600, Pavir.8KG386200, Pavir.6KG088000, Pavir.8KG306100, Pavir.5NG289500, Pavir.2NG504100, Pavir.8NG352500, Pavir.1NG430300, Pavir.8NG286900, Pavir.3KG271100, Pavir.1KG337900, Pavir.5NG597500, Pavir.9NG010700, Pavir.9NG133200, Pavir.5KG479300, Pavir.1KG439400, Pavir.7NG426000, Pavir.1NG284100,
Pavir.5NG229000, Pavir.5NG418200, Pavir.2KG310700, Pavir.8KG348400, Pavir.3KG131200, Pavir.1NG091500, Pavir.1KG477200, Pavir.5NG257900, Pavir.9NG085900, Pavir.2KG199600, Pavir.7KG379800, Pavir.5NG366100, Pavir.9KG368000, Pavir.3KG305500, Pavir.1NG245400, Pavir.9KG293300, Pavir.2NG597300, Pavir.7NG208600, Pavir.5KG582500, Pavir.5NG031700, Pavir.J414200, Pavir.3KG335300, Pavir.5NG215000, Pavir.1NG082100, Pavir.9NG829300,
Pavir.5NG088600, Pavir.5KG007100, Pavir.4NG263500, Pavir.7KG394100, Pavir.2KG052300, Pavir.3KG197200, Pavir.6NG229900, Pavir.9KG246800, Pavir.9NG766600, Pavir.2KG515900, Pavir.2NG394900, Pavir.1KG283700, Pavir.9NG432200, Pavir.1NG031000, Pavir.J658500, Pavir.2NG412700, Pavir.5KG062900, Pavir.6KG219800, Pavir.2NG398600, Pavir.3KG530900, Pavir.4KG086400, Pavir.2KG582000, Pavir.9NG823700, Pavir.9NG239200, Pavir.2NG327700,
Pavir.8NG152800, Pavir.5NG206800, Pavir.3KG432500, Pavir.1KG522400, Pavir.9KG507200, Pavir.2KG596500, Pavir.3KG219900, Pavir.1KG314600, Pavir.6KG102100, Pavir.J014200, Pavir.J708400, Pavir.3KG146400, Pavir.6KG144100, Pavir.9NG800900, Pavir.7KG298800, Pavir.9NG387600, Pavir.J668800, Pavir.4KG232800, Pavir.J166400, Pavir.8KG029600, Pavir.2NG427000, Pavir.1KG087600, Pavir.3KG021300, Pavir.5KG011500, Pavir.8KG028700,
Pavir.6NG164500, Pavir.9NG611400, Pavir.2NG433000, Pavir.1NG465100, Pavir.9NG616200, Pavir.9KG315100, Pavir.3NG226500, Pavir.9KG285400, Pavir.2KG249300, Pavir.4NG195300, Pavir.J682600, Pavir.7KG277600, Pavir.6KG050400, Pavir.J307400, Pavir.9NG720600, Pavir.8NG014800, Pavir.1KG283100, Pavir.9KG233800, Pavir.2KG069100, Pavir.9NG420500, Pavir.3KG445000, Pavir.8KG395800, Pavir.J146500, Pavir.9NG157900, Pavir.9NG580900,
Pavir.1NG118400, Pavir.9KG400900, Pavir.5NG059400, Pavir.5KG701900, Pavir.5KG083800, Pavir.9NG706700, Pavir.2NG373100, Pavir.J587600, Pavir.J491200, Pavir.2KG249500, Pavir.5KG190300, Pavir.J087300, Pavir.4NG149600, Pavir.J032800, Pavir.9NG388600, Pavir.4KG198400, Pavir.3NG140400, Pavir.1KG042300, Pavir.5NG467400, Pavir.1KG341400, Pavir.6KG386300, Pavir.1NG284800, Pavir.5KG725800, Pavir.9NG275900, Pavir.9NG832800,
Pavir.4KG019700, Pavir.5NG243100, Pavir.5KG318400, Pavir.5KG744300, Pavir.1KG330300, Pavir.8NG129400, Pavir.7NG372900, Pavir.J765900, Pavir.1KG374300, Pavir.8KG388900, Pavir.1NG285600, Pavir.J364300, Pavir.2KG392400, Pavir.7NG033800, Pavir.9KG582000, Pavir.7KG072500, Pavir.2KG085500, Pavir.5NG507200, Pavir.9KG222800, Pavir.9KG115800, Pavir.6KG285400, Pavir.3NG321300, Pavir.1NG218500, Pavir.3KG515700, Pavir.5NG309200,
Pavir.9NG160400, Pavir.5KG179800, Pavir.2KG196000, Pavir.2NG269400, Pavir.J492900, Pavir.5NG229200, Pavir.5NG313100, Pavir.7KG197600, Pavir.1KG204200, Pavir.5NG417700, Pavir.7KG385300, Pavir.2KG365900, Pavir.8KG288700, Pavir.J145100, Pavir.9NG809500, Pavir.5NG031800, Pavir.9NG740500, Pavir.2KG147400, Pavir.6NG281500, Pavir.5NG363300, Pavir.3KG101100, Pavir.9KG348900, Pavir.5KG622600, Pavir.6KG362100, Pavir.2NG447600,
Pavir.8NG015100, Pavir.9KG391000, Pavir.9KG410700, Pavir.9KG274200, Pavir.2NG199800, Pavir.6NG281000, Pavir.3KG343300, Pavir.4NG252300, Pavir.5NG048800, Pavir.2NG306500, Pavir.1NG482200, Pavir.J766300, Pavir.3KG144200, Pavir.4NG180100, Pavir.5NG164100, Pavir.7NG230700, Pavir.6KG373300, Pavir.9NG060800, Pavir.6KG075500, Pavir.9NG107000, Pavir.7NG277800, Pavir.5KG727600, Pavir.7NG117200, Pavir.3NG254100, Pavir.1KG408900,
Pavir.9KG233600, Pavir.2KG406800, Pavir.7KG186700, Pavir.2NG049000, Pavir.4KG175400, Pavir.3KG134300, Pavir.6KG209000, Pavir.7KG059700, Pavir.2NG073900, Pavir.J462600, Pavir.1NG319700, Pavir.5NG286800, Pavir.J123200, Pavir.9NG547300, Pavir.1NG435400, Pavir.5NG210500, Pavir.1NG472800, Pavir.7NG192700, Pavir.4KG377000, Pavir.3NG131000, Pavir.9KG116400, Pavir.9KG308500, Pavir.3KG326900, Pavir.3KG169000, Pavir.J706800,
Pavir.5KG107700, Pavir.8KG400700, Pavir.1NG023100, Pavir.2KG552600, Pavir.7NG200000, Pavir.5KG278500, Pavir.3NG150300, Pavir.5KG688800, Pavir.6NG310000, Pavir.9NG668400, Pavir.4KG333900, Pavir.7KG110500, Pavir.6NG137600, Pavir.4NG187200, Pavir.8KG285200, Pavir.3KG370400, Pavir.3KG477100, Pavir.J550200, Pavir.7NG142000, Pavir.9NG797900, Pavir.9NG549100, Pavir.5NG062700, Pavir.5KG396700, Pavir.4KG145600, Pavir.J310100,
Pavir.5NG469400, Pavir.9NG302000, Pavir.7KG368900, Pavir.5KG774700, Pavir.2KG046500, Pavir.4KG372900, Pavir.J154900, Pavir.6KG325300, Pavir.3KG393700, Pavir.7NG308800, Pavir.5KG062700, Pavir.9KG640100, Pavir.6NG339200, Pavir.9NG013400, Pavir.3KG111300, Pavir.3NG067200, Pavir.J691800, Pavir.9NG631100, Pavir.2NG451200, Pavir.9NG190000, Pavir.9NG641000, Pavir.2KG455700, Pavir.8KG157900, Pavir.2NG304500, Pavir.7NG356200,
Pavir.2KG091500, Pavir.2KG039800, Pavir.9NG786300, Pavir.2KG565000, Pavir.9KG169100, Pavir.9KG433200, Pavir.7KG306300, Pavir.7NG260200, Pavir.9KG289700, Pavir.6NG049400, Pavir.6KG018700, Pavir.5NG488500, Pavir.2KG026800, Pavir.7NG173500, Pavir.5NG221400, Pavir.J435100, Pavir.8NG050300, Pavir.1NG543700, Pavir.6NG026400, Pavir.1NG059900, Pavir.8KG292500, Pavir.1KG264700, Pavir.2KG481900, Pavir.9NG134500, Pavir.5NG145700,
Pavir.4NG250100, Pavir.7KG358000, Pavir.9NG084800, Pavir.8KG350600, Pavir.9KG508900, Pavir.4KG355400, Pavir.5KG302800, Pavir.1NG396000, Pavir.3NG237200, Pavir.2NG024700, Pavir.5NG365700, Pavir.6NG189000, Pavir.7NG401300, Pavir.8KG311800, Pavir.J407600, Pavir.9NG076500, Pavir.9NG744700, Pavir.8KG307300, Pavir.4KG256600, Pavir.4NG319900, Pavir.9KG637100, Pavir.9NG095700, Pavir.J724100, Pavir.J295700, Pavir.1KG102800,
Pavir.9NG550200, Pavir.6KG352600, Pavir.J319500, Pavir.6NG015500, Pavir.9KG264500, Pavir.2NG652100, Pavir.8NG115700, Pavir.8NG271400, Pavir.3NG164400, Pavir.7NG210900, Pavir.8KG176900, Pavir.1KG511100, Pavir.3KG544000, Pavir.1KG192600, Pavir.J715500, Pavir.9NG170500, Pavir.8NG191200, Pavir.4NG255900, Pavir.9NG387300, Pavir.5NG441200, Pavir.J592700, Pavir.9KG455800, Pavir.1NG168400, Pavir.7KG412300, Pavir.2NG258100,
Pavir.6KG027600, Pavir.J382400, Pavir.4NG147900, Pavir.4KG064000, Pavir.3KG308800, Pavir.2NG290600, Pavir.2NG082000, Pavir.8NG217600, Pavir.2NG068300, Pavir.8KG299500, Pavir.5KG555300, Pavir.4KG285300, Pavir.J270300, Pavir.2KG557100, Pavir.6NG247500, Pavir.5KG394700, Pavir.9NG766500, Pavir.5NG326600, Pavir.3NG181900, Pavir.7NG113400, Pavir.4KG218200, Pavir.5NG301000, Pavir.7NG448300, Pavir.8NG242800, Pavir.7KG079000,
Pavir.4NG125000, Pavir.5KG622200, Pavir.1NG143400, Pavir.5NG105700, Pavir.7NG087300, Pavir.6KG363000, Pavir.6NG367500, Pavir.1KG135500, Pavir.5NG558500, Pavir.2NG360900, Pavir.6NG035400, Pavir.9NG647500, Pavir.4NG326500, Pavir.9NG157500, Pavir.6NG070600, Pavir.2NG553800, Pavir.7NG024200, Pavir.5KG763500, Pavir.6NG055300, Pavir.5KG217600, Pavir.4KG378900, Pavir.4NG204000, Pavir.9KG339600, Pavir.8KG397600, Pavir.5KG593600,
Pavir.9NG284200, Pavir.9NG035000, Pavir.4KG172100, Pavir.5KG581600, Pavir.3KG438200, Pavir.2KG193300, Pavir.8KG095600, Pavir.5KG622700, Pavir.J302100, Pavir.1KG292000, Pavir.2NG043400, Pavir.5NG154300, Pavir.1KG395800, Pavir.1KG084200, Pavir.1KG313800, Pavir.4KG071100, Pavir.2KG101200, Pavir.8KG241900, Pavir.3NG176100, Pavir.2NG145800, Pavir.2KG361600, Pavir.3NG187100, Pavir.5KG209100, Pavir.5NG339900, Pavir.5NG124100,
Pavir.5KG307200, Pavir.7KG021000, Pavir.7NG332000, Pavir.9NG520800, Pavir.1NG500700, Pavir.1KG334800, Pavir.6NG038700, Pavir.1NG326800, Pavir.J351000, Pavir.9NG538200, Pavir.6KG211200, Pavir.9NG185900, Pavir.7NG130300, Pavir.1KG182200, Pavir.3KG280700, Pavir.7NG031000, Pavir.6KG403000, Pavir.5KG012900, Pavir.6NG303800, Pavir.3KG246500, Pavir.6NG224100, Pavir.J174400, Pavir.6NG116600, Pavir.9NG592600, Pavir.3NG093000,
Pavir.5KG605400, Pavir.7KG379700, Pavir.3NG175900, Pavir.2KG140000, Pavir.3NG028800, Pavir.3NG119900, Pavir.5NG086200, Pavir.2KG054400, Pavir.9NG740200, Pavir.5NG283100, Pavir.7KG162200, Pavir.1KG436200, Pavir.5KG560500, Pavir.4KG021700, Pavir.7NG173000, Pavir.3NG070100, Pavir.1KG110500, Pavir.1KG068000, Pavir.5NG375600, Pavir.4KG260200, Pavir.9NG312500, Pavir.9KG200500, Pavir.J011800, Pavir.5KG400700, Pavir.5NG117100,
Pavir.8NG112100, Pavir.1KG140000, Pavir.9NG716400, Pavir.8NG069300, Pavir.5KG341100, Pavir.J149200, Pavir.8KG108100, Pavir.J051300, Pavir.9KG097100, Pavir.9KG382100, Pavir.7NG086400, Pavir.2KG078700, Pavir.4KG089100, Pavir.6NG316400, Pavir.6KG278200, Pavir.2NG455800, Pavir.3KG060300, Pavir.7KG211400, Pavir.J485500, Pavir.7KG425100, Pavir.7NG220400, Pavir.4KG230500, Pavir.9NG810700, Pavir.2KG011300, Pavir.7KG217800,
Pavir.5NG337700, Pavir.8KG174600, Pavir.8KG264300, Pavir.8KG159300, Pavir.8NG147100, Pavir.7KG197100, Pavir.6NG365300, Pavir.J463700, Pavir.J401300, Pavir.9KG416000, Pavir.4NG226500, Pavir.6NG133700, Pavir.3NG207200, Pavir.7NG098500, Pavir.2KG381800, Pavir.J189400, Pavir.7NG238800, Pavir.6NG341700, Pavir.8KG092000, Pavir.3NG128600, Pavir.9NG222900, Pavir.7KG146000, Pavir.1KG545000, Pavir.6KG104100, Pavir.9NG094600,
Pavir.6NG329500, Pavir.9KG652700, Pavir.9NG186500, Pavir.7NG415200, Pavir.2KG366000, Pavir.9NG071800, Pavir.2KG587700, Pavir.7KG380500, Pavir.5NG115800, Pavir.J741200, Pavir.7NG448800, Pavir.8KG083700, Pavir.2NG627100, Pavir.6NG289200, Pavir.8KG332300, Pavir.9NG642300, Pavir.9NG804900, Pavir.3NG105500, Pavir.5NG063800, Pavir.9NG652500, Pavir.7NG421700, Pavir.4NG298300, Pavir.2NG328500, Pavir.3NG206000, Pavir.4NG086200,
Pavir.2NG397100, Pavir.2KG035900, Pavir.6NG269600, Pavir.4KG300500, Pavir.8KG203200, Pavir.8NG117500, Pavir.6KG089900, Pavir.3KG254200, Pavir.4NG026200, Pavir.9KG446900, Pavir.5KG443100, Pavir.1NG443500, Pavir.9KG173000, Pavir.9NG405400, Pavir.4NG205900, Pavir.8KG330600, Pavir.9KG317200, Pavir.7KG256700, Pavir.J450900, Pavir.7KG245600, Pavir.9KG369600, Pavir.5KG241200, Pavir.4KG218400, Pavir.2NG144700, Pavir.7KG079100,
Pavir.5NG465400, Pavir.1NG394300, Pavir.9KG313600, Pavir.3NG208500, Pavir.7NG071000, Pavir.2KG472800, Pavir.J486400, Pavir.5NG645800, Pavir.9NG210600, Pavir.6NG206100, Pavir.3NG200900, Pavir.3KG382800, Pavir.2KG390900, Pavir.6NG358900, Pavir.5KG145000, Pavir.8NG254800, Pavir.6NG048900, Pavir.1NG004000, Pavir.3KG434600, Pavir.J320400, Pavir.9KG083400, Pavir.9KG375000, Pavir.7KG190900, Pavir.3NG129700, Pavir.5NG162800,
Pavir.2NG634600, Pavir.7NG124600, Pavir.2KG131600, Pavir.5NG571600, Pavir.1NG467200, Pavir.3KG117000, Pavir.7KG212700, Pavir.8NG307300, Pavir.1NG508200, Pavir.7NG099400, Pavir.3NG117000, Pavir.8NG193200, Pavir.2NG157400, Pavir.1KG481000, Pavir.2NG409700, Pavir.J161700, Pavir.5NG387800, Pavir.3NG045800, Pavir.2NG627800, Pavir.9NG193700, Pavir.5NG405600, Pavir.8KG120500, Pavir.5KG048800, Pavir.9NG414000, Pavir.2NG591100,
Pavir.7KG326900, Pavir.1KG223000, Pavir.5KG150800, Pavir.6NG164400, Pavir.2KG052600, Pavir.3KG475800, Pavir.1KG556800, Pavir.5NG326100, Pavir.5KG052800, Pavir.8KG151400, Pavir.7KG085600, Pavir.3KG394600, Pavir.4KG216300, Pavir.3KG121100, Pavir.2NG232800, Pavir.8NG129000, Pavir.7KG015100, Pavir.1NG379200, Pavir.5NG266900, Pavir.8NG209900, Pavir.7KG058500, Pavir.5KG621400, Pavir.7KG228300, Pavir.3NG093600, Pavir.9NG051200,
Pavir.4NG153500, Pavir.J502800, Pavir.1KG194700, Pavir.5NG271100, Pavir.1KG439800, Pavir.5KG592100, Pavir.5KG647700, Pavir.2KG583900, Pavir.4NG156700, Pavir.3NG229700, Pavir.8NG224300, Pavir.8KG256600, Pavir.4KG171400, Pavir.1KG414000, Pavir.5NG186700, Pavir.3KG202000, Pavir.J203900, Pavir.9KG277300, Pavir.1KG215000, Pavir.5KG757300, Pavir.9NG347000, Pavir.1NG176500, Pavir.2KG063700, Pavir.5KG577700, Pavir.8KG301800,
Pavir.7NG242200, Pavir.5KG092400, Pavir.2KG572100, Pavir.6NG314200, Pavir.J496700, Pavir.4NG079500, Pavir.9NG709600, Pavir.6KG288900, Pavir.9KG612600, Pavir.5NG438100, Pavir.1KG360400, Pavir.8KG191600, Pavir.5KG362500, Pavir.4NG048700, Pavir.J679200, Pavir.8NG070800, Pavir.9KG142500, Pavir.5NG561100, Pavir.4NG225400, Pavir.8NG337400, Pavir.9NG471300, Pavir.8KG024500, Pavir.7NG222000, Pavir.1KG193100, Pavir.5KG080800,
Pavir.J469400, Pavir.1KG114200, Pavir.2NG349900, Pavir.4KG164500, Pavir.3NG189100, Pavir.7NG104400, Pavir.J352500, Pavir.4NG305200, Pavir.2NG122300, Pavir.5KG737100, Pavir.3KG322900, Pavir.6KG292400, Pavir.9NG736600, Pavir.J304300, Pavir.J791000, Pavir.7NG394500, Pavir.2KG376600, Pavir.J606000, Pavir.5KG173900, Pavir.4KG085800, Pavir.1NG130700, Pavir.5KG334100, Pavir.4NG305000, Pavir.8KG174400, Pavir.7NG282400,
Pavir.1NG160600, Pavir.8NG112700, Pavir.2KG230000, Pavir.7NG362600, Pavir.6NG205000, Pavir.6NG103100, Pavir.5KG537900, Pavir.3KG076400, Pavir.9NG248600, Pavir.9KG166000, Pavir.2NG469500, Pavir.6KG323500, Pavir.2KG551100, Pavir.J563500, Pavir.6KG415600, Pavir.4KG239300, Pavir.7NG444300, Pavir.5KG763200, Pavir.3KG008200, Pavir.6KG283300, Pavir.8NG339800, Pavir.7KG168300, Pavir.9KG282100, Pavir.5KG517700, Pavir.9KG558900,
Pavir.5NG502600, Pavir.7KG123900, Pavir.1KG529000, Pavir.5KG589000, Pavir.7NG249100, Pavir.5NG388700, Pavir.8KG334400, Pavir.5KG231200, Pavir.7KG103400, Pavir.4KG309500, Pavir.6NG173800, Pavir.8KG233800, Pavir.3KG490300, Pavir.3KG419300, Pavir.1NG027400, Pavir.3NG081500, Pavir.2NG114000, Pavir.3NG282300, Pavir.5NG514500, Pavir.1KG426400, Pavir.3NG280900, Pavir.J037100, Pavir.J566500, Pavir.3KG296700, Pavir.1NG404800,
Pavir.7KG319900, Pavir.J311500, Pavir.9NG787700, Pavir.3NG238900, Pavir.9NG498100, Pavir.3KG433700, Pavir.2NG601800, Pavir.6NG039900, Pavir.J411600, Pavir.5NG076200, Pavir.J679400, Pavir.4KG298200, Pavir.1KG415900, Pavir.6NG309500, Pavir.J395700, Pavir.5NG591700, Pavir.6NG041400, Pavir.2KG003300, Pavir.9NG776200, Pavir.9NG827800, Pavir.9KG532200, Pavir.5KG192800, Pavir.4NG285100, Pavir.3KG458100, Pavir.3NG269600,
Pavir.7NG233400, Pavir.2NG552800, Pavir.4NG332300, Pavir.7NG392300, Pavir.2NG202200, Pavir.5NG438200, Pavir.9NG510100, Pavir.1NG304000, Pavir.7NG190200, Pavir.2KG272300, Pavir.4NG297900, Pavir.5KG453500, Pavir.J298700, Pavir.J146300, Pavir.5NG335000, Pavir.7NG398900, Pavir.1NG000600, Pavir.9KG227900, Pavir.6KG187100, Pavir.9KG195300, Pavir.2KG416600, Pavir.J599400, Pavir.9KG073100, Pavir.7NG438600, Pavir.4NG328600,
Pavir.2NG572900, Pavir.1KG187700, Pavir.1NG031300, Pavir.5KG030000, Pavir.9NG001900, Pavir.3NG077400, Pavir.6KG017800, Pavir.1KG283200, Pavir.J221800, Pavir.8NG022500, Pavir.5KG761500, Pavir.3KG459500, Pavir.7KG176500, Pavir.2KG162800, Pavir.5KG195000, Pavir.8NG105900, Pavir.7KG267600, Pavir.5KG690500, Pavir.5NG254700, Pavir.8NG053100, Pavir.6KG351500, Pavir.5KG213400, Pavir.J287900, Pavir.9NG801600, Pavir.7NG402500,
Pavir.4NG291700, Pavir.6KG062800, Pavir.5KG222100, Pavir.6NG082800, Pavir.7KG154500, Pavir.1NG005700, Pavir.7KG142000, Pavir.5NG239400, Pavir.6KG336800, Pavir.3NG169900, Pavir.4NG204100, Pavir.6NG250200, Pavir.9NG764500, Pavir.9NG792700, Pavir.3NG233300, Pavir.7NG113900, Pavir.8NG327400, Pavir.3KG575100, Pavir.5KG668700, Pavir.5NG226200, Pavir.5KG067000, Pavir.2KG349500, Pavir.8KG257700, Pavir.2NG417200, Pavir.2KG350700,
Pavir.9KG095900, Pavir.2KG177800, Pavir.9NG056300, Pavir.5NG330100, Pavir.7KG015600, Pavir.3KG113600, Pavir.5KG446200, Pavir.4NG282500, Pavir.1NG484300, Pavir.2NG011100, Pavir.9KG087100, Pavir.2KG536100, Pavir.9NG008400, Pavir.J087800, Pavir.6KG263200, Pavir.6NG227200, Pavir.7NG228300, Pavir.1NG162600, Pavir.4KG268300, Pavir.2KG275300, Pavir.2KG155200, Pavir.1NG547300, Pavir.9NG151500, Pavir.2NG054300, Pavir.8NG281700,
Pavir.5KG044100, Pavir.6NG097200, Pavir.9KG612400, Pavir.9NG290300, Pavir.3NG078700, Pavir.6NG190000, Pavir.1NG097700, Pavir.6NG300300, Pavir.2KG082600, Pavir.2NG540400, Pavir.7NG443200, Pavir.4NG208900, Pavir.8KG102100, Pavir.J724200, Pavir.2KG095000, Pavir.7NG221600, Pavir.2KG549100, Pavir.9KG200300, Pavir.4KG206800, Pavir.7KG292100, Pavir.7NG298700, Pavir.3NG083000, Pavir.1KG155300, Pavir.5KG626400, Pavir.6NG177800,
Pavir.4NG255500, Pavir.6KG357400, Pavir.J273200, Pavir.2NG105600, Pavir.J207600, Pavir.5NG368600, Pavir.1KG087400, Pavir.7KG120500, Pavir.3KG075100, Pavir.4NG037900, Pavir.2KG014000, Pavir.4NG268900, Pavir.3KG412500, Pavir.2NG648300, Pavir.3NG327300, Pavir.2KG296600, Pavir.8NG259500, Pavir.5KG266200, Pavir.9NG166600, Pavir.3KG331900, Pavir.5KG527000, Pavir.8KG084800, Pavir.9KG108200, Pavir.2KG591700, Pavir.3KG476400,
Pavir.2NG599100, Pavir.5KG616000, Pavir.2KG567500, Pavir.6NG196100, Pavir.4KG044000, Pavir.2KG125700, Pavir.9KG151300, Pavir.6KG250700, Pavir.4NG166900, Pavir.4NG291300, Pavir.1NG383500, Pavir.1NG262700, Pavir.5KG343100, Pavir.4KG380200, Pavir.8NG061100, Pavir.J689200, Pavir.9NG565500, Pavir.6KG349300, Pavir.9KG525500, Pavir.5KG732500, Pavir.3NG097700, Pavir.2NG391300, Pavir.1KG091000, Pavir.1KG083500, Pavir.2KG021400,
Pavir.J133500, Pavir.9NG372800, Pavir.3NG313600, Pavir.7NG189600, Pavir.2NG567800, Pavir.2NG634300, Pavir.8NG019600, Pavir.2KG584200, Pavir.J440100, Pavir.2NG319800, Pavir.6KG043700, Pavir.9NG139300, Pavir.9KG237800, Pavir.7KG142500, Pavir.3KG498800, Pavir.1NG316400, Pavir.4KG070900, Pavir.7NG170100, Pavir.2NG544400, Pavir.5KG040000, Pavir.7KG111400, Pavir.2KG045800, Pavir.5NG475600, Pavir.9NG151600, Pavir.2KG489100,
Pavir.4KG018000, Pavir.1KG317700, Pavir.5KG210600, Pavir.4NG053000, Pavir.J730300, Pavir.5KG253900, Pavir.6KG173400, Pavir.1KG210900, Pavir.J501200, Pavir.1NG324000, Pavir.1NG501400, Pavir.3NG224700, Pavir.8KG260000, Pavir.5KG556400, Pavir.9KG203000, Pavir.9NG110800, Pavir.5NG358400, Pavir.7KG178600, Pavir.4KG395000, Pavir.2NG025600, Pavir.9NG114800, Pavir.9NG293400, Pavir.2KG298900, Pavir.9KG188800, Pavir.9KG052400,
Pavir.9KG305100, Pavir.9NG830000, Pavir.3KG327500, Pavir.8KG085400, Pavir.3KG404600, Pavir.7NG107700, Pavir.3KG543900, Pavir.1KG461300, Pavir.5KG590500, Pavir.1KG530200, Pavir.3NG117600, Pavir.8NG032100, Pavir.1KG528900, Pavir.8NG277400, Pavir.2NG175500, Pavir.6NG025600, Pavir.9NG818500, Pavir.6KG394100, Pavir.J692800, Pavir.5KG269200, Pavir.4NG186200, Pavir.9KG148200, Pavir.2NG284000, Pavir.2NG019000, Pavir.6KG309300,
Pavir.1KG002800, Pavir.2KG226400, Pavir.4NG271300, Pavir.1KG450700, Pavir.J105900, Pavir.9KG358900, Pavir.7NG274700, Pavir.9KG034000, Pavir.2KG231800, Pavir.9KG281400, Pavir.5KG570600, Pavir.9KG531800, Pavir.6NG365800, Pavir.2NG225900, Pavir.3KG063900, Pavir.1NG497900, Pavir.4NG078600, Pavir.6KG005700, Pavir.1NG416600, Pavir.1KG503200, Pavir.9KG295000, Pavir.1KG315400, Pavir.2NG226000, Pavir.6NG182100, Pavir.7NG031900,
Pavir.9KG455200, Pavir.3KG290200, Pavir.9KG358300, Pavir.3NG317500, Pavir.1KG491200, Pavir.6KG377700, Pavir.5KG003700, Pavir.9NG218200, Pavir.1KG095300, Pavir.1NG189100, Pavir.5NG288800, Pavir.9NG847000, Pavir.8NG340800, Pavir.6NG117300, Pavir.1KG545200, Pavir.J697900, Pavir.6NG356200, Pavir.2NG325700, Pavir.5KG553500, Pavir.5NG213900, Pavir.3NG203800, Pavir.2KG196700, Pavir.5NG238100, Pavir.7NG243200, Pavir.6KG342900,
Pavir.9NG569100, Pavir.6KG158700, Pavir.9KG254600, Pavir.2KG147700, Pavir.9NG286400, Pavir.1NG026300, Pavir.3NG227300, Pavir.7NG255200, Pavir.4KG305000, Pavir.3KG442900, Pavir.9NG381600, Pavir.8KG362200, Pavir.2NG060800, Pavir.2NG307300, Pavir.3NG142000, Pavir.2KG307600, Pavir.3KG250500, Pavir.9NG059500, Pavir.5NG564400, Pavir.9NG055400, Pavir.4NG273300, Pavir.9NG565800, Pavir.4KG167300, Pavir.J621500, Pavir.3KG349700,
Pavir.9KG251800, Pavir.7NG425200, Pavir.5NG307200, Pavir.J297500, Pavir.2KG575100, Pavir.9KG369700, Pavir.3NG241100, Pavir.2KG437000, Pavir.9KG253200, Pavir.5NG434300, Pavir.3NG021100, Pavir.6KG379800, Pavir.J697800, Pavir.8KG179000, Pavir.9KG205100, Pavir.2KG494400, Pavir.9KG566400, Pavir.5NG072500, Pavir.J506500, Pavir.5KG621500, Pavir.1KG069400, Pavir.3NG264100, Pavir.J251500, Pavir.8NG181200, Pavir.1KG372000,
Pavir.6KG162100, Pavir.4KG184900, Pavir.5NG595400, Pavir.4NG235400, Pavir.7KG379900, Pavir.9KG505500, Pavir.8NG277900, Pavir.J491800, Pavir.7KG237100, Pavir.7NG006800, Pavir.6NG360300, Pavir.1KG346500, Pavir.7KG343300, Pavir.4KG059900, Pavir.5KG344700, Pavir.2KG222500, Pavir.3KG184300, Pavir.9NG628700, Pavir.5NG195500, Pavir.2NG567900, Pavir.2KG139700, Pavir.4NG346300, Pavir.6NG075500, Pavir.2KG508300, Pavir.6KG372600,
Pavir.4KG320600, Pavir.3KG559100, Pavir.J490900, Pavir.J738000, Pavir.6KG316100, Pavir.1NG076400, Pavir.1KG200200, Pavir.7NG134200, Pavir.9NG761700, Pavir.2NG619900, Pavir.9NG513100, Pavir.9NG262500, Pavir.2NG224300, Pavir.7NG191800, Pavir.1KG265100, Pavir.8KG394600, Pavir.J078600, Pavir.5NG194100, Pavir.6KG132100, Pavir.5KG412100, Pavir.9NG099800, Pavir.4KG015100, Pavir.5NG386000, Pavir.9KG369900, Pavir.4KG392800,
Pavir.9NG286600, Pavir.1NG184900, Pavir.3KG480000, Pavir.3NG006500, Pavir.5NG198800, Pavir.7KG313100, Pavir.9NG006500, Pavir.9NG565900, Pavir.4NG210300, Pavir.9NG551600, Pavir.5NG056400, Pavir.9KG214300, Pavir.J179500, Pavir.9NG515500, Pavir.6KG313700, Pavir.1KG479400, Pavir.5KG350600, Pavir.9KG243600, Pavir.5NG114500, Pavir.4KG312000, Pavir.2NG126000, Pavir.J666900, Pavir.6KG019900, Pavir.6KG286500, Pavir.5NG278100,
Pavir.6KG351200, Pavir.2KG441900, Pavir.5NG297000, Pavir.8KG107800, Pavir.1NG408300, Pavir.5KG508000, Pavir.9NG013800, Pavir.2NG290800, Pavir.1NG130300, Pavir.3KG541700, Pavir.6KG037800, Pavir.9NG353200, Pavir.7KG325200, Pavir.8KG081100, Pavir.4KG125300, Pavir.6NG211400, Pavir.1KG474100, Pavir.6NG106900, Pavir.6NG205200, Pavir.7KG152800, Pavir.J587500, Pavir.2KG312300, Pavir.7KG078800, Pavir.1KG092000, Pavir.1NG125600,
Pavir.8KG127200, Pavir.3KG533900, Pavir.2NG526200, Pavir.9KG192300, Pavir.5KG350700, Pavir.J507200, Pavir.9NG420800, Pavir.J038900, Pavir.4NG043700, Pavir.J733700, Pavir.7KG379100, Pavir.8KG150000, Pavir.3KG068900, Pavir.1NG354600, Pavir.8KG006300, Pavir.6NG088700, Pavir.7KG365200, Pavir.1NG323400, Pavir.8KG353900, Pavir.5KG311200, Pavir.5KG215700, Pavir.J397900, Pavir.4NG018800, Pavir.5NG374500, Pavir.9KG281300,
Pavir.9NG363600, Pavir.2NG436700, Pavir.5KG305300, Pavir.3KG222200, Pavir.J396700, Pavir.6NG059500, Pavir.1KG237100, Pavir.4KG058300, Pavir.2NG185500, Pavir.3NG226600, Pavir.3KG357600, Pavir.2NG501800, Pavir.2NG594200, Pavir.J749200, Pavir.5NG529600, Pavir.4KG055000, Pavir.4KG330300, Pavir.6NG048300, Pavir.2KG534800, Pavir.3KG208800, Pavir.8KG007100, Pavir.2KG416300, Pavir.1NG370900, Pavir.5KG605900, Pavir.9KG336600,
Pavir.2NG336800, Pavir.2NG582700, Pavir.3KG050100, Pavir.7NG083700, Pavir.3KG159900, Pavir.9NG304300, Pavir.6KG333600, Pavir.7NG051400, Pavir.J234400, Pavir.5KG090800, Pavir.2NG588800, Pavir.9NG727600, Pavir.1NG473400, Pavir.3KG344400, Pavir.2NG547500, Pavir.1KG108400, Pavir.5NG243600, Pavir.7KG203600, Pavir.2NG598600, Pavir.1NG276100, Pavir.9NG358500, Pavir.1NG530200, Pavir.2KG063400, Pavir.4NG051100, Pavir.2NG529900,
Pavir.6NG247600, Pavir.2NG275000, Pavir.J477000, Pavir.9KG192200, Pavir.5KG459700, Pavir.3KG050500, Pavir.2NG413200, Pavir.9NG574900, Pavir.9KG435600, Pavir.2NG442200, Pavir.7NG400000, Pavir.1NG294600, Pavir.1NG555400, Pavir.J449200, Pavir.5KG640900, Pavir.8KG203500, Pavir.1KG352100, Pavir.3KG517600, Pavir.8KG119100, Pavir.7KG069800, Pavir.7NG017700, Pavir.4KG389500, Pavir.5KG387200, Pavir.2NG139700, Pavir.8KG023200,
Pavir.3KG565000, Pavir.8NG043400, Pavir.3KG122800, Pavir.8KG053300, Pavir.4KG158600, Pavir.9NG122300, Pavir.8NG038200, Pavir.8NG255100, Pavir.5KG114200, Pavir.5NG435700, Pavir.9NG183800, Pavir.7NG437500, Pavir.3NG082200, Pavir.J197000, Pavir.3KG024900, Pavir.9KG553600, Pavir.8NG080700, Pavir.9KG048600, Pavir.J678100, Pavir.3NG077000, Pavir.9KG214800, Pavir.9NG396000, Pavir.5NG533600, Pavir.4KG257500, Pavir.8NG098000,
Pavir.8NG042700, Pavir.2NG448500, Pavir.2KG351200, Pavir.1NG045300, Pavir.5KG623400, Pavir.6KG024400, Pavir.1KG398700, Pavir.9NG747500, Pavir.5KG661400, Pavir.7KG084800, Pavir.6NG292100, Pavir.2KG363800, Pavir.4KG241700, Pavir.3KG023900, Pavir.6KG354200, Pavir.5KG370300, Pavir.4KG067300, Pavir.1KG506100, Pavir.6NG041700, Pavir.5NG562200, Pavir.J367900, Pavir.6KG300000, Pavir.1NG058000, Pavir.J046300, Pavir.5KG658600,
Pavir.J294500, Pavir.3NG246000, Pavir.9KG377400, Pavir.1KG507600, Pavir.8NG003700, Pavir.7KG314200, Pavir.6KG415900, Pavir.9KG457400, Pavir.J220300, Pavir.5KG718200, Pavir.2NG177200, Pavir.5NG040300, Pavir.2NG483100, Pavir.7NG211300, Pavir.7NG098300, Pavir.9KG416900, Pavir.4NG055300, Pavir.2NG647800, Pavir.J345500, Pavir.1NG010500, Pavir.3KG419700, Pavir.3NG015900, Pavir.1NG177800, Pavir.2NG496500, Pavir.5KG004100

Regulon: Pavir.4KG064000 targets
